# Alanine, aspartate and glutamate metabolism - Streptococcus milleri
KEGG pathway smie00250
Organism: Streptococcus milleri (Prokaryotes > Bacteria > Bacilli > Streptococcus)
Projected from a reference pathway through KEGG orthologs, so not all of it need apply to this organism.
Class: Metabolism > Amino acid metabolism

## Reactions
L-Glutamate <=> Ammonia + 2-Oxoglutarate. L-Glutamate + NADP+ + H2O <=> 2-Oxoglutarate + Ammonia + NADPH + H+ (R00248, EC 1.4.1.4). Catalysed by glutamate dehydrogenase (NADP+): gdhA (NCTC11169_01665).
L-Glutamate => L-Glutamine. ATP + L-Glutamate + Ammonia <=> ADP + Orthophosphate + L-Glutamine (R00253, EC 6.3.1.2). Catalysed by glutamine synthetase: glnA (NCTC11169_00191).
L-Glutamine => Ammonia + L-Glutamate. L-Glutamine + H2O <=> L-Glutamate + Ammonia (R00256, EC 6.3.5.5). Catalysed by carbamoyl-phosphate synthase large subunit: carB (NCTC11169_00773); carbamoyl-phosphate synthase small subunit: carA (NCTC11169_00772).
L-Glutamine => Carbamoyl phosphate. 2 ATP + L-Glutamine + HCO3- + H2O <=> 2 ADP + Orthophosphate + L-Glutamate + Carbamoyl phosphate (R00575, EC 6.3.5.5). Catalysed by carbamoyl-phosphate synthase large subunit: carB; carbamoyl-phosphate synthase small subunit: carA.
L-Glutamine => D-Glucosamine 6-phosphate. L-Glutamine + D-Fructose 6-phosphate <=> L-Glutamate + D-Glucosamine 6-phosphate (R00768, EC 2.6.1.16). Catalysed by glutamine---fructose-6-phosphate transaminase (isomerizing): glmS (NCTC11169_00202).
L-Glutamine => 5-Phosphoribosylamine. 5-Phosphoribosylamine + Diphosphate + L-Glutamate <=> L-Glutamine + 5-Phospho-alpha-D-ribose 1-diphosphate + H2O (R01072, EC 2.4.2.14). Catalysed by amidophosphoribosyltransferase: purF (NCTC11169_00048).
L-Alanine <=> Pyruvate. L-Alanine + 2-Oxoglutarate <=> Pyruvate + L-Glutamate (R00258, EC 2.6.1.2). Catalysed by alanine-synthesizing transaminase: aspC (NCTC11169_01452).
Pyruvate => L-Alanine. L-Alanine + NAD+ + H2O <=> Pyruvate + Ammonia + NADH + H+ (R00396, EC 1.4.1.1). Catalysed by alanine dehydrogenase: ald (NCTC11169_00792).
L-Asparagine => L-Aspartate. L-Asparagine + H2O <=> L-Aspartate + Ammonia (R00485, EC 3.5.1.1). Catalysed by L-asparaginase: ansB (NCTC11169_01455).
L-Asparagine => 2-Oxosuccinamate. L-Asparagine + 2-Oxo acid <=> 2-Oxosuccinamate + L-Amino acid (R01346, EC 2.6.1.14). Catalysed by asparagine---oxo-acid transaminase: asp_2 (NCTC11169_00947).
L-Aspartate => N6-(1,2-Dicarboxyethyl)-AMP. GTP + IMP + L-Aspartate <=> GDP + Orthophosphate + N6-(1,2-Dicarboxyethyl)-AMP (R01135, EC 6.3.4.4). Catalysed by adenylosuccinate synthase: purA (NCTC11169_01718).
N6-(1,2-Dicarboxyethyl)-AMP => Fumarate. N6-(1,2-Dicarboxyethyl)-AMP <=> Fumarate + AMP (R01083, EC 4.3.2.2). Catalysed by adenylosuccinate lyase: purB (NCTC11169_00060).
L-Aspartate => N-Carbamoyl-L-aspartate. Carbamoyl phosphate + L-Aspartate <=> Orthophosphate + N-Carbamoyl-L-aspartate (R01397, EC 2.1.3.2). Catalysed by aspartate carbamoyltransferase catalytic subunit: pyrB (NCTC11169_00771).
